# Vesicle trafficking > ER export trafficking > vesicle tethering

Organism: Aquilegia oxysepala
Source: MapMan bin assignment (PLAZA 5.0)

Vesicle trafficking > ER export trafficking > vesicle tethering > TRAPP-I tethering complex (7):
Aqoxy2G00239, Aqoxy3G02119, Aqoxy3G03172, Aqoxy3G03929, Aqoxy4G00334, Aqoxy5G00550, Aqoxy7G03458

Identifier: 22.1.3
Parent bin: Vesicle trafficking > ER export trafficking
Child terms with annotated genes: Vesicle trafficking > ER export trafficking > vesicle tethering > TRAPP-I tethering complex (7)
